Receptor: B4FQA2
Organism: Zea mays

Ligands in cell-cell communication lists:
1. A0A1D6HRU2: listed by PlantPhoneDB; from orthologs
2. A0A317YDV5: listed by PlantPhoneDB; from orthologs
3. A0A3L6E4H8: listed by PlantPhoneDB; from orthologs
4. LOC100278319: listed by PlantPhoneDB; from orthologs